Isopentenyl diphosphate biosynthesis via DXP pathway in Gaiella occulta

Class: Isoprenoid biosynthesis. Proteins placed by automatic annotation (unreviewed entries).

Sub-pathway: isopentenyl diphosphate from 1-deoxy-D-xylulose 5-phosphate
Step 1 of 6: 1-deoxy-D-xylulose-5-phosphate reductoisomerase (EC 1.1.1.267). Genes: dxr (Gocc_0977, A0A7M2YYS2)
  2-C-methyl-D-erythritol 4-phosphate + NADP(+) = 1-deoxy-D-xylulose 5-phosphate + NADPH + H(+) [RHEA:13717]
Step 2 of 6: 2-C-methyl-D-erythritol 4-phosphate cytidylyltransferase (EC 2.7.7.60). Genes: ispD (Gocc_1608, A0A7M2YYZ1)
  2-C-methyl-D-erythritol 4-phosphate + CTP + H(+) = 4-CDP-2-C-methyl-D-erythritol + diphosphate [RHEA:13429]
Step 3 of 6: 4-(cytidine 5'-diphospho)-2-C-methyl-D-erythritol kinase (EC 2.7.1.148). Genes: ispE (Gocc_2488, A0A7M2YVL1)
  4-CDP-2-C-methyl-D-erythritol + ATP = 4-CDP-2-C-methyl-D-erythritol 2-phosphate + ADP + H(+) [RHEA:18437]
Step 4 of 6: 2-C-methyl-D-erythritol 2,4-cyclodiphosphate synthase (EC 4.6.1.12). Genes: ispF (Gocc_1610, A0A7M2YX65)
  4-CDP-2-C-methyl-D-erythritol 2-phosphate = 2-C-methyl-D-erythritol 2,4-cyclic diphosphate + CMP [RHEA:23864]
Step 5 of 6: (E)-4-hydroxy-3-methylbut-2-enyl-diphosphate synthase (flavodoxin) (EC 1.17.7.3). Genes: ispG (Gocc_0974, A0A7M2YYK3)
  (2E)-4-hydroxy-3-methylbut-2-enyl diphosphate + oxidized [flavodoxin] + H2O + 2 H(+) = 2-C-methyl-D-erythritol 2,4-cyclic diphosphate + reduced [flavodoxin] [RHEA:43604]
Step 6 of 6: 4-hydroxy-3-methylbut-2-enyl diphosphate reductase (EC 1.17.7.4). Genes: ispH (Gocc_1416, A0A7M2YYG9)
  dimethylallyl diphosphate + 2 oxidized [2Fe-2S]-[ferredoxin] + H2O = (2E)-4-hydroxy-3-methylbut-2-enyl diphosphate + 2 reduced [2Fe-2S]-[ferredoxin] + 2 H(+) [RHEA:24825]
  isopentenyl diphosphate + 2 oxidized [2Fe-2S]-[ferredoxin] + H2O = (2E)-4-hydroxy-3-methylbut-2-enyl diphosphate + 2 reduced [2Fe-2S]-[ferredoxin] + 2 H(+) [RHEA:24488]
